A KEGG organism pathway
Organism: Pipistrellus kuhlii (Kuhl's pipistrelle) (Eukaryotes > Animals > Mammals > Chiroptera)
Genes are placed on KEGG's reference pathway by orthology. The organism may not use every step.

Reactions:
  2-trans,6-trans-Farnesal => Farnesoic acid. 2-trans,6-trans-Farnesal + NAD+ + H2O <=> Farnesoic acid + NADH + H+ (R08146, EC 1.2.1.3). Catalysed by aldehyde dehydrogenase (NAD+): ALDH16A1 (118712187), 118715078, ALDH1B1 (118716297), ALDH2 (118725462), ALDH3A2 (118726827).

This pathway is Insect hormone biosynthesis - Pipistrellus kuhlii (Kuhl's pipistrelle).
KEGG pathway pkl00981
Class: Metabolism > Metabolism of terpenoids and polyketides
